epoxysqualene biosynthesis

Organism: Cucumis sativus
Source: CucumberCyc enzyme list, placed on PMN pathways by enzyme name (computationally predicted pathway/genome database)

Reaction steps:
1. 2 (2E,6E)-farnesyl diphosphate + NAD(P)H + H+ <=> squalene + 2 diphosphate + NAD(P)+ (EC 2.5.1.21; RXN-13162)
   enzyme: squalene synthase, encoded by Cucsa.109210
2. squalene + dioxygen + a reduced [NADPH-hemoprotein reductase] => (3S)-2,3-epoxy-2,3-dihydrosqualene + H2O + an oxidized [NADPH-hemoprotein reductase] (EC 1.14.14.17; SQUALENE-MONOOXYGENASE-RXN)
   enzyme: squalene,NADPH:oxygen oxidoreductase (2,3-epoxidizing), encoded by Cucsa.218850, Cucsa.353100, Cucsa.395380

Genes (4): Cucsa.109210, Cucsa.218850, Cucsa.353100, Cucsa.395380

Identifier: PWY-5670
Pathway class: Fatty Acid and Lipid Biosynthesis; Triterpenoid Biosynthesis
Part of: plant sterol biosynthesis II; phytosterol biosynthesis (plants)
Linked pathways: (2E,6E)-farnesyl diphosphate -> trans, trans-farnesyl diphosphate biosynthesis
Evidence in the reference record: computational

Summary (from the reference record of this pathway):
squalene is a naturally occurring polyprenyl compound primarily known for its key role as an intermediate in sterol biosynthesis. The name originates from the scientific name for the shark (Squalus spp.), since shark liver oil is considered the richest source of squalene. However, squalene is abundant in many plant oils, including olive oil, palm oil, wheat-germ oil, amaranth oil, and rice bran oil. Squalene is structurally similar to β-carotene, and is produced in two steps from two molecules of (2E,6E)-farnesyl diphosphate which are joined and reduced by the enzyme squalene synthase. After its biosynthesis, squalene can be transported to other areas of the body for incorporation into tissues (in humans, about 60 percent of dietary squalene is absorbed and transported in serum to be distributed ubiquitously in different tissues, with the greatest concentration in the skin [PMID 9988781]) or it can be further metabolized by the enzyme squalene monooxygenase, generating (3S)-2,3-epoxy-2,3-dihydrosqualene. The fate of (3S)-2,3-epoxy-2,3-dihydrosqualene is different in different organisms. In animals and fungi it is substrate for lanosterol synthase, an enzyme that generates lanosterol, a main gateway for the synthesis of all other sterols in these organisms, including cholesterol (see cholesterol biosynthesis I). In plants (3S)-2,3-epoxy-2,3-dihydrosqualene is processed by cycloartenol synthase, which generates cycloartenol. This compound is then converted to many different sterol compounds (see phytosterol biosynthesis (plants)). Sterol biosynthesis by prokaryotic organisms is very rare. However, steroid precursors including lanosterol and cycloartenol were isolated from several prokaryotes, including Stigmatella aurantiaca [PMID 12519197], Nannocystis exedens, Gemmata obscuriglobus [PMID 14660793] and Methylosphaera hansonii [PMID 10802170]. In addtions, genes encoding the enzymes sqalene epoxidase and lanosterol synthase have been cloned from Methylococcus capsulatus [PMID 17928701].
